Clusters of the STRING functional association network
Organism: Oryzias latipes

JNK cascade, and JNK-interacting protein, leucine zipper II: LOC101166009, LOC101168074, map3k20, MAPK8IP1, LOC101168799, map2k4, map2k7, mapk8ip2, LOC101161098, LOC105354262, LOC101158978, mapk8ip3
JUN kinase kinase activity, and JUN kinase activity: LOC101168799, map2k4, map2k7, LOC101161098, LOC101158978, mapk8ip3
Mixed, incl. Phosphatase 2C, C-terminal domain superfamily, and MAP3K, PH domain: LOC101159369, LOC101163933, LOC101170947, ppm1a, LOC101159668, map3k5, LOC101170843
RNA-binding protein ZFP36-like, and MAP kinase activated protein kinase, C-terminal: H2L406_ORYLA, mapkapk5, LOC101166150, H2M5N3_ORYLA, LOC101159256, MAPKAPK2, zfp36l2, LOC101162042, LOC101173238, zfp36l1, LOC105356504, LOC101175179
MAP kinase activated protein kinase, C-terminal, and Mitogen-activated protein (MAP) kinase p38-like: H2L406_ORYLA, mapkapk5, LOC101166150, LOC101159256, MAPKAPK2, LOC101162042
Mixed, incl. Roc domain, and CBS domain: LOC101175078, LOC105354685, LOC101162197, LOC101169999, dapk1
Mixed, incl. E3 ubiquitin-protein ligase RNF180, and Mitogen-activated protein (MAP) kinase, ERK3/4: LOC101156080, LOC101156098, rnf180, mapk4, LOC101174648
Mixed, incl. PTPN3/4, FERM domain C-lobe, and Positive regulation of meiotic cell cycle phase transition: Dusp14, LOC101172747, lmln, ptpn4, mapk15
Mixed, incl. Dual specificity phosphatase, catalytic domain, and Myocardin-like: mrtfa, GRTP1, LOC101157539, H2LSC0_ORYLA, dusp23, LOC101173884, stk38l, H2M8L7_ORYLA, scai, LOC101159679, cdc14a, LOC101155481, nrip2, stk38, Map3k19, LOC101163797, LOC101175354, vrk3, dupd1, ENSORLP00000033377, LOC101156836, ENSORLP00000036899, tbc1d2b, LOC101163582, adm2-2, LOC105356560, LOC101159741
Dual specificity phosphatase, catalytic domain, and Myocardin-like: mrtfa, GRTP1, LOC101157539, H2LSC0_ORYLA, dusp23, LOC101173884, stk38l, H2M8L7_ORYLA, scai, LOC101159679, cdc14a, stk38, Map3k19, LOC101175354, vrk3, dupd1, ENSORLP00000036899, tbc1d2b, LOC101163582, adm2-2, LOC105356560
Mixed, incl. Dual-specificity phosphatase CDC14, C-terminal, and Myocardin-like: mrtfa, GRTP1, LOC101157539, H2LSC0_ORYLA, dusp23, LOC101173884, stk38l, scai, cdc14a, stk38, Map3k19, dupd1, tbc1d2b, LOC101163582, adm2-2
Mixed, incl. Dual-specificity phosphatase CDC14, C-terminal, and Myocardin-like: GRTP1, LOC101157539, dusp23, stk38l, cdc14a, stk38, Map3k19, tbc1d2b, LOC101163582, adm2-2
Dual-specificity phosphatase CDC14, C-terminal, and Mob1/phocein family: stk38l, cdc14a, stk38, LOC101163582, adm2-2
Atypical dual specificity phosphatase, subfamily A, and Positive regulation of phosphoprotein phosphatase activity: LOC101159679, LOC101175354, vrk3, ENSORLP00000036899, LOC105356560
Mixed, incl. Protein phosphatase Slingshot-like, and ADF/Cofilin: cfl1, limk2, COL6A3, abhd17b, Fbxl3, LOC101164501, LOC101173727, syncrip, srgap3, LTBP3, LOC101161425, LOC101165662, LOC101168972, ssh1, LOC101159957, ssh3, LOC101167990-2, LOC101162943, fbxl22, svil
Protein phosphatase Slingshot-like, and ADF/Cofilin: cfl1, limk2, LOC101164501, LOC101173727, LTBP3, LOC101161425, LOC101168972, ssh1, LOC101159957, ssh3, LOC101162943
ADF/Cofilin, and Sema3A PAK dependent Axon repulsion: cfl1, limk2, LOC101164501, LOC101159957, LOC101162943
Mixed, incl. srGAP1/2/3, SH3 domain, and Villin headpiece domain: abhd17b, Fbxl3, srgap3, LOC101167990-2, fbxl22, svil
Mixed, incl. Regulation of localization of FOXO transcription factors, and Energy dependent regulation of mTOR by LKB1-AMPK: H2L4B7_ORYLA, Mtor, LOC101174244, mlst8, LOC101161855, crygn, LOC101174851, mlf1, foxb1, LOC101164740, pdpk1, LOC101171323, LOC101169880, LOC101162537, LOC101165659, LOC101175099, TSC2, LOC101174287, rictor, mapkap1, sirt1, LOC101155451, tsc1, rragc, CRYBB3, akt1, prmt1, LOC101154846, akt1s1, STK32C, LOC101163264, LOC101155614, LOC101162204, LOC101163516, ENSORLP00000031311, rptor, Tsc2, ENSORLP00000034099, LOC101174764, LOC101162468, ywhaq, LOC101172297, LOC101161605, foxo3, LOC101156643, LOC101160603, ENSORLP00000039293, RPS6KB2, deptor, ENSORLP00000041845, ywhag, sgk2, foxo1, mark2, LOC110015734, LOC101174799, nos1, SGK1
MTOR signalling, and FOXO protein, transactivation domain: H2L4B7_ORYLA, Mtor, LOC101174244, mlst8, LOC101161855, crygn, LOC101174851, LOC101164740, pdpk1, LOC101171323, LOC101169880, LOC101162537, TSC2, LOC101174287, rictor, mapkap1, sirt1, LOC101155451, tsc1, rragc, CRYBB3, akt1, prmt1, akt1s1, LOC101155614, LOC101162204, ENSORLP00000031311, rptor, Tsc2, LOC101174764, LOC101162468, LOC101172297, LOC101161605, foxo3, LOC101156643, LOC101160603, RPS6KB2, deptor, sgk2, foxo1, LOC110015734, nos1, SGK1
TOR signaling, and TSC1-TSC2 complex: H2L4B7_ORYLA, Mtor, mlst8, LOC101161855, TSC2, LOC101174287, rictor, mapkap1, tsc1, rragc, akt1s1, LOC101162204, ENSORLP00000031311, rptor, Tsc2, LOC101174764, LOC101172297, LOC101161605, LOC101156643, LOC101160603, RPS6KB2, deptor
TOR complex, and Ribosomal protein S6 kinase: H2L4B7_ORYLA, Mtor, mlst8, LOC101161855, LOC101174287, rictor, mapkap1, rragc, akt1s1, rptor, LOC101174764, LOC101172297, RPS6KB2, deptor
Negative regulation of cell size, and RagC/D: Mtor, LOC101161855, rragc, akt1s1, rptor, deptor
TORC2 complex: H2L4B7_ORYLA, mlst8, rictor, mapkap1, LOC101172297
TSC1-TSC2 complex, and Rab-GTPase-TBC domain: LOC101162204, ENSORLP00000031311, Tsc2, LOC101156643, LOC101160603
AKT phosphorylates targets in the nucleus, and rDNA heterochromatin: LOC101174244, LOC101174851, LOC101164740, pdpk1, LOC101162537, sirt1, akt1, LOC101155614, LOC101162468, foxo3, sgk2, foxo1, SGK1
AKT-mediated inactivation of FOXO1A, and Forkhead box protein O1, forkhead domain: LOC101174244, LOC101164740, LOC101162537, akt1, foxo1, SGK1
14-3-3 domain, and Kinase associated domain 1: mlf1, LOC101165659, LOC101175099, LOC101154846, LOC101163264, LOC101163516, ENSORLP00000034099, ENSORLP00000039293, ENSORLP00000041845, ywhag, mark2, LOC101174799
14-3-3 homologues, and Myeloid leukemia factor: mlf1, LOC101165659, LOC101175099, LOC101154846, LOC101163516, ENSORLP00000034099, ENSORLP00000039293
Regulation of TORC1 signaling, and Ragulator complex: kptn, CASTOR1, SZT2, seh1l, c20h18orf63, nprl3, lamtor5, wdr24, LOC101162152, H2M111_ORYLA, LOC101155285, flcn, H2MBF1_ORYLA, mettl25, castor2, slc38a9, mios, c23h12orf66, lamtor3, lamtor4, sec13, Depdc5, LOC101170524, bmt2, nprl2, wdr59, sesn1, lamtor2, lamtor1, itfg2, fnip1, ENSORLP00000045784
Regulation of TORC1 signaling, and Ragulator complex: kptn, SZT2, seh1l, nprl3, lamtor5, wdr24, LOC101162152, H2M111_ORYLA, LOC101155285, flcn, H2MBF1_ORYLA, slc38a9, mios, c23h12orf66, lamtor3, lamtor4, sec13, Depdc5, LOC101170524, nprl2, wdr59, sesn1, lamtor2, lamtor1, itfg2, fnip1, ENSORLP00000045784
Seh1-associated complex, and KICSTOR complex: kptn, SZT2, seh1l, nprl3, wdr24, LOC101155285, H2MBF1_ORYLA, mios, c23h12orf66, sec13, Depdc5, LOC101170524, nprl2, wdr59, sesn1, itfg2, ENSORLP00000045784
Seh1-associated complex, and KICSTOR complex: kptn, SZT2, seh1l, nprl3, wdr24, mios, c23h12orf66, sec13, Depdc5, nprl2, wdr59, itfg2
GATOR2 complex, and Sec13/Seh1 family: seh1l, wdr24, mios, sec13, wdr59
Ragulator complex, and Gtr1/RagA G protein conserved region: lamtor5, LOC101162152, H2M111_ORYLA, flcn, slc38a9, lamtor3, lamtor4, lamtor2, lamtor1, fnip1
Ragulator complex: lamtor5, slc38a9, lamtor3, lamtor4, lamtor1
Proton-transporting V-type ATPase complex, and Pyrophosphate hydrolysis: atp6v1c1, LOC101163575, tcirg1, LOC101168310, ppa2, LOC101165416, LOC101154892, ATP6V0C, H2LT10_ORYLA, H2LZ57_ORYLA, atp6v1a, LOC101170529, lhpp, atp6ap2, atp6v1d, LOC101159507, LOC101156445, meak7, LOC101174147, LOC101165235, H2MSQ8_ORYLA, atp6v0b, atp6v1h, atp6v1f, atp6ap1, ATP8, ATP6V1B2, LOC101175199, LOC111946874, LOC101161904, atp6v0a2, LOC101158573, atp6v1ba, LOC101155846, LOC101172700, rnasek, LOC101159585, cnst, LOC105354081, LOC105357188
Proton-transporting V-type ATPase complex: atp6v1c1, LOC101163575, tcirg1, LOC101168310, LOC101165416, ATP6V0C, H2LT10_ORYLA, atp6v1a, LOC101170529, atp6ap2, atp6v1d, LOC101159507, LOC101156445, meak7, LOC101174147, LOC101165235, H2MSQ8_ORYLA, atp6v0b, atp6v1h, atp6v1f, atp6ap1, ATP6V1B2, LOC111946874, LOC101161904, atp6v0a2, LOC101158573, atp6v1ba, LOC101155846, LOC101172700, rnasek, LOC101159585, cnst, LOC105354081, LOC105357188
Proton-transporting V-type ATPase complex: atp6v1c1, LOC101163575, tcirg1, LOC101165416, ATP6V0C, H2LT10_ORYLA, atp6v1a, LOC101170529, atp6ap2, atp6v1d, LOC101159507, LOC101156445, LOC101174147, LOC101165235, H2MSQ8_ORYLA, atp6v0b, atp6v1h, atp6v1f, atp6ap1, ATP6V1B2, LOC111946874, LOC101161904, atp6v0a2, LOC101158573, atp6v1ba, LOC101155846, LOC101172700, LOC105354081
ATPase-coupled ion transmembrane transporter activity: atp6v1c1, LOC101163575, LOC101165416, ATP6V0C, atp6v1a, atp6ap2, atp6v1d, LOC101159507, LOC101156445, LOC101174147, LOC101165235, atp6v0b, atp6v1h, atp6v1f, atp6ap1, ATP6V1B2, LOC111946874, LOC101161904, LOC101158573, atp6v1ba, LOC101155846, LOC101172700, LOC105354081
